Secondary metabolism > terpenoids > mevalonate pathway > 3-hydroxy-3-methylglutaryl-CoA synthase
Setaria italica, MapMan bin assignment (PLAZA 5.0)

Identifier: 9.1.1.2
Parent bin: Secondary metabolism > terpenoids > mevalonate pathway

Genes assigned to this bin (3):
- Seita.9G564900
- Seita.2G279400
- Seita.6G234800
